# Sulfur metabolism - Corynebacterium atypicum
KEGG pathway cax00920
Organism: Corynebacterium atypicum (Prokaryotes > Bacteria > Actinomycetota > Corynebacterium)
Derived from the reference map by orthology, which does not show that the pathway is active here.
Class: Metabolism > Energy metabolism

Sulfur is an essential element for life and the metabolism of organic sulfur compounds plays an important role in the global sulfur cycle. Sulfur occurs in various oxidation states ranging from +6 in sulfate to -2 in sulfide (H2S). Sulfate reduction can occur in both an energy consuming assimilatory pathway and an energy producing dissimilatory pathway. The assimilatory pathway, which is found in a wide range of organisms, produces reduced sulfur compounds for the biosynthesis of S-containing amino acids and does not lead to direct excretion of sulfide. In the dissimilatory pathway, which is restricted to obligatory anaerobic bacterial and archaeal lineages, sulfate (or sulfur) is the terminal electron acceptor of the respiratory chain producing large quantities of inorganic sulfide. Both pathways start from the activation of sulfate by reaction with ATP to form adenylyl sulfate (APS). In the assimilatory pathway APS is converted to 3'-phosphoadenylyl sulfate (PAPS) and then reduced to sulfite, and sulfite is further reduced to sulfide by the assimilatory sulfite reductase. In the dissimilatory pathway APS is directly reduced to sulfite, and sulfite is further reduced to sulfide by the dissimilatory sulfite reductase. The capacity for oxidation of sulfur is quite widespread among bacteria and archaea, comprising phototrophs and chemolithoautotrophs. The SOX (sulfur-oxidation) system is a well-known sulfur oxidation pathway and is found in both photosynthetic and non-photosynthetic sulfur-oxidizing bacteria. Green sulfur bacteria and purple sulfur bacteria carry out anoxygenic photosynthesis with reduced sulfur compounds such as sulfide and elemental sulfur, as well as thiosulfate (in some species with the SOX system), as the electron donor for photoautotrophic growth. In some chemolithoautotrophic sulfur oxidizers (such as Thiobacillus denitrificans), it has been suggested that dissimilatory sulfur reduction enzymes operate in the reverse direction, forming a sulfur oxidation pathway from sulfite to APS and then to sulfate.

Cysteine biosynthesis, serine => cysteine (module M00021, complete in this genome):
(1) L-Serine => O-Acetyl-L-serine. L-Serine + Acetyl-CoA <=> O-Acetyl-L-serine + CoA (R00586, EC 2.3.1.30). Catalysed by serine O-acetyltransferase: CATYP_08680.
(2) O-Acetyl-L-serine + Hydrogen sulfide => L-Cysteine. O-Acetyl-L-serine + Hydrogen sulfide <=> L-Cysteine + Acetate (R00897, EC 2.5.1.47). Catalysed by cysteine synthase: CATYP_08675.

Further reactions:
* Sulfate <=> Adenylyl sulfate. ATP + Sulfate <=> Diphosphate + Adenylyl sulfate (R00529, EC 2.7.7.4). Catalysed by sulfate adenylyltransferase subunit 2: CATYP_09500.
* Sulfite <=> Hydrogen sulfide. Hydrogen sulfide + 6 Oxidized ferredoxin + 3 H2O <=> Sulfite + 6 Reduced ferredoxin + 6 H+ (R00859, EC 1.8.7.1). Catalysed by sulfite reductase (ferredoxin): CATYP_09515.
* 3'-Phosphoadenylyl sulfate => Adenylyl sulfate. 3'-Phosphoadenylyl sulfate + H2O <=> Adenylyl sulfate + Orthophosphate (R00508, EC 3.1.3.7). Catalysed by 3'(2'), 5'-bisphosphate nucleotidase: CATYP_03210; bifunctional oligoribonuclease and PAP phosphatase NrnA: CATYP_04180.
* O-Succinyl-L-homoserine + Hydrogen sulfide => Succinate + L-Homocysteine. O-Succinyl-L-homoserine + Hydrogen sulfide <=> L-Homocysteine + Succinate (R01288, EC 2.5.1.48). Catalysed by cystathionine gamma-synthase: CATYP_08290.
* Thiosulfate => Sulfite. Thiosulfate + Cyanide ion <=> Sulfite + Thiocyanate (R01931, EC 2.8.1.1). Catalysed by thiosulfate/3-mercaptopyruvate sulfurtransferase: CATYP_02610, CATYP_05565, CATYP_09375.
* L-Homoserine => O-Succinyl-L-homoserine. Succinyl-CoA + L-Homoserine <=> CoA + O-Succinyl-L-homoserine (R01777, EC 2.3.1.46). Catalysed by homoserine O-acetyltransferase/O-succinyltransferase: CATYP_02485.

Modules complete in this genome:
* Cysteine biosynthesis, serine => cysteine (M00021)
